# Acarbose and validamycin biosynthesis - Streptomyces hawaiiensis
KEGG pathway shaw00525
Organism: Streptomyces hawaiiensis (Prokaryotes > Bacteria > Actinomycetota > Streptomyces)
Derived from the reference map by orthology, which does not show that the pathway is active here.
Only part of this genome's gene assignments is listed here.
Class: Metabolism > Biosynthesis of other secondary metabolites

## Reactions
D-Glucose 1-phosphate => dTDP-glucose. dTTP + D-Glucose 1-phosphate <=> Diphosphate + dTDP-glucose (R02328, EC 2.7.7.24). Catalysed by glucose-1-phosphate thymidylyltransferase: CEB94_23550, CEB94_38045.
dTDP-glucose => dTDP-4-oxo-6-deoxy-D-glucose. dTDP-glucose <=> dTDP-4-oxo-6-deoxy-D-glucose + H2O (R06513, EC 4.2.1.46). Catalysed by dTDP-glucose 4,6-dehydratase: CEB94_02355, rfbB (CEB94_23545), rfbB (CEB94_38050).
